Organism: Snuella sedimenti. Proteins placed by automatic annotation (unreviewed entries).

Sub-pathway: UDP-alpha-D-glucuronate from UDP-alpha-D-glucose
Step 1 of 1: UDP-glucose 6-dehydrogenase (EC 1.1.1.22). Genes: JF259_08680 (A0A8J7IFQ1)
  UDP-alpha-D-glucose + 2 NAD(+) + H2O = UDP-alpha-D-glucuronate + 2 NADH + 3 H(+) [RHEA:23596]

Pathway: UDP-alpha-D-glucuronate biosynthesis (nucleotide-sugar biosynthesis) in Snuella sedimenti.
